Iron-sulfur cluster biosynthesis in Collimonas fungivorans Ter331

Class: Cofactor biosynthesis. Proteins placed by automatic annotation (unreviewed entries).

Member: cysteine desulfurase (EC 2.8.1.7). Genes: iscS2 (CFU_3130, G0ACT1)
  (sulfur carrier)-H + L-cysteine = (sulfur carrier)-SH + L-alanine [RHEA:43892]
